Organism: Rubellimicrobium rubrum. Proteins placed by automatic annotation (unreviewed entries).

Sub-pathway: malonyl-CoA from acetyl-CoA
Step 1 of 1: biotin carboxylase (EC 6.3.4.14). Genes: accC (FHG66_00980, A0A5C4N716)
  N(6)-biotinyl-L-lysyl-[protein] + hydrogencarbonate + ATP = N(6)-carboxybiotinyl-L-lysyl-[protein] + ADP + phosphate + H(+) [RHEA:13501]
Step 1 of 1: acetyl-CoA carboxytransferase (EC 2.1.3.15). Genes: accA (FHG66_14555, A0A5C4MRD7), accD (FHG66_10045, A0A5C4MWD2)
  N(6)-carboxybiotinyl-L-lysyl-[protein] + acetyl-CoA = N(6)-biotinyl-L-lysyl-[protein] + malonyl-CoA [RHEA:54728]

Pathway: malonyl-CoA biosynthesis (lipid metabolism) in Rubellimicrobium rubrum.
